Organism: Phaeovulum vinaykumarii. Proteins placed by automatic annotation (unreviewed entries).

Sub-pathway: UDP-N-acetyl-alpha-D-glucosamine from N-acetyl-alpha-D-glucosamine 1-phosphate
Step 1 of 1: UDP-N-acetylglucosamine diphosphorylase (EC 2.7.7.23); glucosamine-1-phosphate N-acetyltransferase (EC 2.3.1.157). Genes: glmU (SAMN05421795_103212, A0A1N7LLK9)
  N-acetyl-alpha-D-glucosamine 1-phosphate + UTP + H(+) = UDP-N-acetyl-alpha-D-glucosamine + diphosphate [RHEA:13509]
  alpha-D-glucosamine 1-phosphate + acetyl-CoA = N-acetyl-alpha-D-glucosamine 1-phosphate + CoA + H(+) [RHEA:13725]

Pathway: UDP-N-acetyl-alpha-D-glucosamine biosynthesis (nucleotide-sugar biosynthesis) in Phaeovulum vinaykumarii.
